MapMan bin: Protein translocation > nucleus > nucleocytoplasmic transport > nuclear pore complex (NPC) > outer ring > scaffold nucleoporin (NUP96/MOS3)
Species: Durio zibethinus
Database: MapMan bin assignment (PLAZA 5.0)
Identifier: 23.5.1.1.1.4
Parent bin: Protein translocation > nucleus > nucleocytoplasmic transport > nuclear pore complex (NPC) > outer ring

Genes assigned to this bin (1):
- Duzib235G0729
